GDP-L-fucose biosynthesis via de novo pathway in Sphaeramia orbicularis

Class: Nucleotide-sugar biosynthesis. Proteins placed by automatic annotation (unreviewed entries).

Sub-pathway: GDP-L-fucose from GDP-alpha-D-mannose
Step 1 of 2: GDP-mannose 4,6-dehydratase (EC 4.2.1.47). Genes: gmds (A0A672YXL1)
  GDP-alpha-D-mannose = GDP-4-dehydro-alpha-D-rhamnose + H2O [RHEA:23820]

Not placed at a step:
Other members. Genes: tsta3 (A0A672YY14)
